Organism: Colias eurytheme. Proteins placed by automatic annotation (unreviewed entries).

Sub-pathway: D-glyceraldehyde 3-phosphate and glycerone phosphate from D-glucose
Step 2 of 4: glucose-6-phosphate isomerase (EC 5.3.1.9). Genes: PGI (C5I8W2), pgi (L7QKW9)
  alpha-D-glucose 6-phosphate = beta-D-fructose 6-phosphate [RHEA:11816]

Sub-pathway: D-glyceraldehyde 3-phosphate from glycerone phosphate
Step 1 of 1: triose-phosphate isomerase (EC 5.3.1.1). Genes: L7QR18
  D-glyceraldehyde 3-phosphate = dihydroxyacetone phosphate [RHEA:18585]

Sub-pathway: pyruvate from D-glyceraldehyde 3-phosphate
Step 1 of 5: glyceraldehyde-3-phosphate dehydrogenase (phosphorylating) (EC 1.2.1.12); glyceraldehyde-3-phosphate dehydrogenase (NAD(P)(+)) (phosphorylating) (EC 1.2.1.59). Genes: GAPDH (Q2VEV6)
  D-glyceraldehyde 3-phosphate + phosphate + NAD(+) = (2R)-3-phospho-glyceroyl phosphate + NADH + H(+) [RHEA:10300]

Not placed at a step:
Other members. Genes: B3TED6

Pathway: glycolysis (carbohydrate degradation) in Colias eurytheme.
